Oxidative phosphorylation in Glutamicibacter creatinolyticus

Class: Energy metabolism. Proteins placed by automatic annotation (unreviewed entries).

Member: cytochrome-c oxidase (EC 7.1.1.9). Genes: ctaD (GcLGCM259_1441, A0A5B7WTF8)
  4 Fe(II)-[cytochrome c] + O2 + 8 H(+)(in) = 4 Fe(III)-[cytochrome c] + 2 H2O + 4 H(+)(out) [RHEA:11436]
